Organism: Allium sativum
Source: MapMan bin assignment (PLAZA 5.0)

Carbon-carbon lyase (6):
Asa5G00706, Asa5G04575, Asa5G03950, Asa3G00989, Asa3G00987, Asa2G05347

Carbon-oxygen lyase (32):
Asa3G04398, Asa8G01984, Asa5G02734, Asa5G05997, Asa6G07074, Asa6G05865, Asa7G00083, Asa8G05036, Asa7G01085, Asa3G04399, Asa3G04397, Asa8G02420, Asa7G01084, Asa4G03442, Asa3G04400, Asa2G01156, Asa7G01079, Asa0G03932, Asa7G02116, Asa2G00831, Asa7G01086, Asa5G01330, Asa5G01487, Asa2G03132, Asa5G01463,
Asa2G00539, Asa2G01687, Asa0G01607, Asa2G01709, Asa3G00313, Asa2G01277, Asa1G02058

Carbon-nitrogen lyase (18):
Asa0G01854, Asa0G05949, Asa1G03641, Asa2G01547, Asa2G04699, Asa2G04700, Asa3G04216, Asa4G00125, Asa4G01743, Asa4G01744, Asa4G01745, Asa4G01746, Asa4G01747, Asa5G04315, Asa7G01862, Asa7G06977, Asa8G00739, Asa8G05019

Carbon-sulfur lyase (6):
Asa5G02251 Asa4G01890 Asa7G04926 Asa2G05110 Asa0G02616 Asa5G00995

MapMan bin: Enzyme classification > EC_4 lyases
Identifier: 50.4
Parent bin: Enzyme classification
Child terms with annotated genes: Enzyme classification > EC_4 lyases > EC_4.1 carbon-carbon lyase (6); Enzyme classification > EC_4 lyases > EC_4.2 carbon-oxygen lyase (32); Enzyme classification > EC_4 lyases > EC_4.3 carbon-nitrogen lyase (18); Enzyme classification > EC_4 lyases > EC_4.4 carbon-sulfur lyase (6)
